Organism: Malus domestica
Source: MapMan bin assignment (PLAZA 5.0)

Genes assigned to this bin (4):
MD03G1124000, MD08G1228200, MD11G1141000, MD15G1422100

MapMan bin: Photosynthesis > photophosphorylation > chlororespiration > NADH dehydrogenase-like (NDH) complex > assembly and maintenance > Cpn60 chaperonin heterodimer > subunit alpha
Identifier: 1.1.8.1.6.2.1
Parent bin: Photosynthesis > photophosphorylation > chlororespiration > NADH dehydrogenase-like (NDH) complex > assembly and maintenance > Cpn60 chaperonin heterodimer
